S-adenosyl-L-methionine biosynthesis in Microbacterium aurum

Class: Amino-acid biosynthesis. Proteins placed by automatic annotation (unreviewed entries).

Sub-pathway: S-adenosyl-L-methionine from L-methionine
Step 1 of 1: methionine adenosyltransferase (EC 2.5.1.6). Genes: metK (BOH66_10175, A0A1P8U8Y0)
  L-methionine + ATP + H2O = S-adenosyl-L-methionine + phosphate + diphosphate [RHEA:21080]
